Hfe
Organism: Rattus norvegicus
Protein name: Hereditary hemochromatosis protein homolog

Ligands in cell-cell communication lists:
1. B2m (Beta-2-microglobulin): listed by ConnectomeDB2025; inferred from the human pair; PMID 39128984
2. Hjv (Hemojuvelin): listed by ConnectomeDB2025; inferred from the human pair; PMID 22728873